Ligand: Pag.A01G004205.3.v3.1
Organism: Populus alba x Populus glandulosa

Receptors in cell-cell communication lists:
- Pag.B07G001479.1.v3.1: listed by PlantPhoneDB; from orthologs